Organism: Desulfovibrio legallii. Proteins placed by automatic annotation (unreviewed entries).

Other members. Genes: SAMN05192586_10673 (A0A1G7LGU6), EB812_07325 (A0A6H3FBV3)

Pathway: UDP-alpha-D-xylose biosynthesis (nucleotide-sugar biosynthesis) in Desulfovibrio legallii.
